FoF1-type ATP synthase in Pseudolysobacter antarcticus AQ6-296

Genome GCF_004168365.1 (Gammaproteobacteria); 9 of 12 orthologous groups present.

- AtpA, FoF1-type ATP synthase, alpha subunit (COG0056; EC 7.1.2.2): ELE36_RS02070 (WP_129831510.1, 515 aa), ELE36_RS12785 (WP_129833882.1, 559 aa)
  ATP + H2O + 4 H(+)(in) = ADP + phosphate + 5 H(+)(out)
- AtpD, FoF1-type ATP synthase, beta subunit (COG0055; EC 7.1.2.2): ELE36_RS02060 (WP_129831508.1, 462 aa), ELE36_RS12820 (WP_129833896.1, 501 aa)
  ATP + H2O + 4 H(+)(in) = ADP + phosphate + 5 H(+)(out)
- AtpG, FoF1-type ATP synthase, gamma subunit (COG0224; EC 7.1.2.2): ELE36_RS02065 (WP_129831509.1, 287 aa), ELE36_RS12780 (WP_129833880.1, 298 aa)
  ATP + H2O + 4 H(+)(in) = ADP + phosphate + 5 H(+)(out)
- AtpH, FoF1-type ATP synthase, delta subunit (COG0712; EC 7.1.2.2): ELE36_RS02075 (WP_129831511.1, 177 aa)
  ATP + H2O + 4 H(+)(in) = ADP + phosphate + 5 H(+)(out)
- AtpC, FoF1-type ATP synthase, epsilon subunit (COG0355; EC 7.1.2.2): ELE36_RS02055 (WP_129831507.1, 140 aa), ELE36_RS12815 (WP_207215773.1, 123 aa)
  ATP + H2O + 4 H(+)(in) = ADP + phosphate + 5 H(+)(out)
- AtpB, FoF1-type ATP synthase, membrane subunit a (COG0356; EC 7.1.2.2): ELE36_RS02090 (WP_129831514.1, 271 aa), ELE36_RS12800 (WP_129833888.1, 233 aa)
  ATP + H2O + 4 H(+)(in) = ADP + phosphate + 5 H(+)(out)
- AtpF, FoF1-type ATP synthase, membrane subunit b or b' (COG0711; EC 7.1.2.2): ELE36_RS02080 (WP_129831512.1, 156 aa), ELE36_RS12790 (WP_129833884.1, 269 aa)
  ATP + H2O + 4 H(+)(in) = ADP + phosphate + 5 H(+)(out)
- AtpE, FoF1-type ATP synthase, membrane subunit c/Archaeal/vacuolar-type H+-ATPase, subunit K (COG0636; EC 7.1.2.2): ELE36_RS02085 (WP_129831513.1, 92 aa), ELE36_RS12795 (WP_129833886.1, 92 aa)
  ATP + H2O + 4 H(+)(in) = ADP + phosphate + 5 H(+)(out)
- AtpR, Na+-translocating membrane ATPase (N-ATPase) assembly subunit AtpR (COG5757; EC 7.1.2.2): ELE36_RS12805 (WP_129833890.1, 104 aa)
  ATP + H2O + 4 H(+)(in) = ADP + phosphate + 5 H(+)(out)
Not found in this genome: AtpI (COG3312), AtpZ (COG5336), Atp1 (COG5756)
